Organism: Streptacidiphilus jiangxiensis. Proteins placed by automatic annotation (unreviewed entries).

Member: 5-amino-6-(D-ribitylamino)uracil--L-tyrosine 4-hydroxyphenyl transferase (EC 2.5.1.147); 7,8-didemethyl-8-hydroxy-5-deazariboflavin synthase (EC 4.3.1.32). Genes: SAMN05414137_10554 (A0A1H7LV37)
  5-amino-6-(D-ribitylamino)uracil + L-tyrosine + S-adenosyl-L-methionine = 5-amino-5-(4-hydroxybenzyl)-6-(D-ribitylimino)-5,6-dihydrouracil + 2-iminoacetate + 5'-deoxyadenosine + L-methionine + H(+) [RHEA:55200]
  5-amino-5-(4-hydroxybenzyl)-6-(D-ribitylimino)-5,6-dihydrouracil + S-adenosyl-L-methionine = 7,8-didemethyl-8-hydroxy-5-deazariboflavin + 5'-deoxyadenosine + L-methionine + NH4(+) + H(+) [RHEA:55204]

Pathway: coenzyme F0 biosynthesis (cofactor biosynthesis) in Streptacidiphilus jiangxiensis.
